Glycine cleavage in Tumebacillus avium AR23208

Genome GCF_002162355.1 (Bacilli); 5 of 5 orthologous groups present.

- GcvP1, Glycine cleavage system protein P (pyridoxal-binding), N-terminal domain (COG0403; EC 1.4.4.2): CBW65_RS21395 (WP_087458587.1, 450 aa)
  N(6)-[(R)-lipoyl]-L-lysyl-[glycine-cleavage complex H protein] + glycine + H(+) = N(6)-[(R)-S(8)-aminomethyldihydrolipoyl]-L-lysyl-[glycine-cleavage complex H protein] + CO2
- GcvP2, Glycine cleavage system protein P (pyridoxal-binding), C-terminal domain (COG1003; EC 1.4.4.2): CBW65_RS21390 (WP_087458586.1, 489 aa)
  N(6)-[(R)-lipoyl]-L-lysyl-[glycine-cleavage complex H protein] + glycine + H(+) = N(6)-[(R)-S(8)-aminomethyldihydrolipoyl]-L-lysyl-[glycine-cleavage complex H protein] + CO2
- GcvT, Glycine cleavage system protein T (aminomethyltransferase) (COG0404; EC 2.1.2.10): CBW65_RS21400 (WP_087458588.1, 365 aa)
  N(6)-[(R)-S(8)-aminomethyldihydrolipoyl]-L-lysyl-[protein] + (6S)-5,6,7,8-tetrahydrofolate = N(6)-[(R)-dihydrolipoyl]-L-lysyl-[protein] + (6R)-5,10-methylene-5,6,7,8-tetrahydrofolate + NH4(+)
- GcvH, Glycine cleavage system protein H (lipoate-binding) (COG0509): CBW65_RS20105 (WP_087458363.1, 127 aa)
- Lpd, Dihydrolipoyl dehydrogenase (COG1249; EC 1.8.1.4): CBW65_RS09745 (WP_087456623.1, 472 aa), CBW65_RS21240 (WP_087458561.1, 481 aa)
  N(6)-[(R)-dihydrolipoyl]-L-lysyl-[protein] + NAD(+) = N(6)-[(R)-lipoyl]-L-lysyl-[protein] + NADH + H(+)
